Organism: Nocardioides perillae. Proteins placed by automatic annotation (unreviewed entries).

Sub-pathway: L-tryptophan from chorismate
Step 2 of 5: anthranilate phosphoribosyltransferase (EC 2.4.2.18). Genes: trpD (BJ989_002609, A0A7Y9RU07)
  N-(5-phospho-beta-D-ribosyl)anthranilate + diphosphate = 5-phospho-alpha-D-ribose 1-diphosphate + anthranilate [RHEA:11768]
Step 4 of 5: indole-3-glycerol-phosphate synthase (EC 4.1.1.48). Genes: trpC (BJ989_002505, A0A7Y9UN92)
  1-(2-carboxyphenylamino)-1-deoxy-D-ribulose 5-phosphate + H(+) = (1S,2R)-1-C-(indol-3-yl)glycerol 3-phosphate + CO2 + H2O [RHEA:23476]
Step 5 of 5: tryptophan synthase (EC 4.2.1.20). Genes: trpB (BJ989_002504, A0A7Y9RTT0), trpA (BJ989_002503, A0A7Y9RY19)
  (1S,2R)-1-C-(indol-3-yl)glycerol 3-phosphate + L-serine = D-glyceraldehyde 3-phosphate + L-tryptophan + H2O [RHEA:10532]

Pathway: L-tryptophan biosynthesis (amino-acid biosynthesis) in Nocardioides perillae.
